EMBL GEMs Staphylococcus auricularis DSM 20609: Nucleotide Salvage Pathway
Organism: Staphylococcus auricularis DSM 20609
80 reactions and 35 genes.
The model file names no subsystems; reactions are grouped by the subsystem or pathway that their identifiers have in BiGG, VMH, KEGG or MetaCyc, so a group may be only a fragment of its pathway.

1. 2',3'-cyclic-nucleotide phosphodiesterase (CMP) (periplasm) (23PDE4pp), EC 3.1.4.16
   2',3'-Cyclic CMP + H2O → 3'-cmp + H+  (periplasm)
   Genes: I6G39_RS08155

2. 3'-nucleotidase (CMP) (periplasm) (3NTD4pp), EC 3.1.3.6
   3'-cmp + H2O → Cytidine + Phosphate  (periplasm)
   Genes: I6G39_RS08155

3. Adenylate kinase (ADK1), EC 2.7.4.3
   AMP + ATP ⇌ 2 ADP  (cytosol)
   Genes: I6G39_RS02995

4. ATP amine hydrolysis (spontaneous) (ATPHs), EC 3.5.4.18
   ATP + H+ + H2O → ITP + Ammonium  (cytosol)
   Genes: none (spontaneous)

5. Nucleoside-triphosphatase (ITP) (NTP10), EC 3.6.1.5
   H2O + ITP → H+ + IDP + Phosphate  (cytosol)
   Genes: rsgA

6. Nucleoside triphosphate pyrophosphorylase (itp) (NTPP9), EC 3.6.1.8
   H2O + ITP → H+ + IMP + Diphosphate  (cytosol)
   Genes: I6G39_RS07555 or I6G39_RS01505

7. 5'-nucleotidase (IMP) (NTD11), EC 3.1.3.5
   H2O + IMP → Inosine + Phosphate  (cytosol)
   Genes: I6G39_RS08625

8. Purine-nucleoside phosphorylase (Inosine) (PUNP5), EC 2.4.2.15
   Inosine + Phosphate ⇌ Hypoxanthine + Alpha-D-Ribose 1-phosphate  (cytosol)

9. Hypoxanthine phosphoribosyltransferase (Hypoxanthine) (HXPRT), EC 2.4.2.8
   Hypoxanthine + 5-Phospho-alpha-D-ribose 1-diphosphate → IMP + Diphosphate  (cytosol)
   Genes: hpt

10. Purine-nucleoside phosphorylase (Deoxyinosine) (PUNP6), EC 2.4.2.4
   Deoxyinosine + Phosphate ⇌ 2-Deoxy-D-ribose 1-phosphate + Hypoxanthine  (cytosol)

11. Deoxyuridine phosphorylase (DURIPP), EC 2.4.2.4
   Deoxyuridine + Phosphate ⇌ 2-Deoxy-D-ribose 1-phosphate + Uracil  (cytosol)
   Genes: I6G39_RS03320 or deoD

12. Purine-nucleoside phosphorylase (Deoxyadenosine) (PUNP2), EC 2.4.2.1
   Deoxyadenosine + Phosphate ⇌ 2-Deoxy-D-ribose 1-phosphate + Adenine  (cytosol)
   Genes: deoD

13. Thymidine phosphorylase (TMDPP), EC 2.4.2.4
   Phosphate + Thymidine ⇌ 2-Deoxy-D-ribose 1-phosphate + Thymine  (cytosol)
   Genes: I6G39_RS03320

14. Adenine phosphoribosyltransferase (ADPT), EC 2.4.2.8
   Adenine + 5-Phospho-alpha-D-ribose 1-diphosphate → AMP + Diphosphate  (cytosol)
   Genes: I6G39_RS05420

15. Purine-nucleoside phosphorylase (Adenosine) (PUNP1), EC 2.4.2.1
   Adenosine + Phosphate ⇌ Adenine + Alpha-D-Ribose 1-phosphate  (cytosol)
   Genes: deoD

16. Purine-nucleoside phosphorylase (Guanosine) (PUNP3), EC 2.4.2.15
   Guanosine + Phosphate ⇌ Guanine + Alpha-D-Ribose 1-phosphate  (cytosol)

17. Guanine phosphoribosyltransferase (GUAPRT), EC 2.4.2.8
   Guanine + 5-Phospho-alpha-D-ribose 1-diphosphate → GMP + Diphosphate  (cytosol)
   Genes: I6G39_RS05420

18. Guanylate kinase (GMP:ATP) (GK1), EC 2.7.4.8
   ATP + GMP ⇌ ADP + GDP  (cytosol)
   Genes: gmk

19. 5'-nucleotidase (GMP) (NTD9), EC 3.1.3.5
   GMP + H2O → Guanosine + Phosphate  (cytosol)
   Genes: I6G39_RS08625 or I6G39_RS08155

20. Purine-nucleoside phosphorylase (Xanthosine) (PUNP7), EC 2.4.2.1
   Phosphate + Xanthosine ⇌ Alpha-D-Ribose 1-phosphate + Xanthine  (cytosol)

21. Pyrimidine-nucleoside phosphorylase (uracil) (PYNP2r), EC 2.4.2.3
   Phosphate + Uridine ⇌ Alpha-D-Ribose 1-phosphate + Uracil  (cytosol)
   Genes: I6G39_RS03320

22. Uracil phosphoribosyltransferase (UPPRT), EC 2.4.2.9
   5-Phospho-alpha-D-ribose 1-diphosphate + Uracil → Diphosphate + UMP  (cytosol)
   Genes: pyrR or upp

23. 5'-nucleotidase (UMP) (NTD2), EC 3.1.3.5
   H2O + UMP → Phosphate + Uridine  (cytosol)
   Genes: I6G39_RS08625 or I6G39_RS08155 or I6G39_RS07525

24. Uridine kinase  ATPUridine (URIK1), EC 2.7.1.48
   ATP + Uridine → ADP + H+ + UMP  (cytosol)
   Genes: udk

25. UMP kinase (UMPK), EC 2.7.4.4
   ATP + UMP ⇌ ADP + UDP  (cytosol)
   Genes: cmk

26. Uridine kinase (GTP:Uridine) (URIK2), EC 2.7.1.48
   GTP + Uridine → GDP + H+ + UMP  (cytosol)
   Genes: udk

27. Xanthine phosphoribosyltransferase (XPPT), EC 2.4.2.8
   5-Phospho-alpha-D-ribose 1-diphosphate + Xanthine → Diphosphate + Xanthosine 5'-phosphate  (cytosol)
   Genes: xpt

28. 5'-nucleotidase (XMP) (NTD10), EC 3.1.3.5
   H2O + Xanthosine 5'-phosphate → Phosphate + Xanthosine  (cytosol)
   Genes: I6G39_RS08625 or I6G39_RS08155

29. Cytosine deaminase (CSND), EC 3.5.4.1
   Cytosine + H+ + H2O → Ammonium + Uracil  (cytosol)
   Genes: tadA

30. Cytidylate kinase (CMP) (CYTK1), EC 2.7.4.25
   ATP + CMP ⇌ ADP + CDP  (cytosol)
   Genes: cmk

31. Nucleoside-diphosphate kinase (ATP:CDP) (NDPK3), EC 2.7.4.6
   ATP + CDP ⇌ ADP + CTP  (cytosol)
   Genes: ndk

32. Nucleoside-triphosphatase (CTP) (NTP5), EC 3.6.1.5
   CTP + H2O → CDP + H+ + Phosphate  (cytosol)
   Genes: rsgA

33. Ribonucleoside-diphosphate reductase (CDP) (RNDR3), EC 1.17.4.1
   CDP + Reduced thioredoxin → DCDP + H2O + Oxidized thioredoxin  (cytosol)
   Genes: trxA or (nrdE and nrdF)

34. Cytidylate kinase (dCMP) (CYTK2), EC 2.7.4.25
   ATP + DCMP ⇌ ADP + DCDP  (cytosol)
   Genes: cmk

35. Nucleoside-diphosphate kinase (ATP:dCDP) (NDPK7), EC 2.7.4.6
   ATP + DCDP ⇌ ADP + DCTP  (cytosol)
   Genes: ndk

36. Nucleoside triphosphate pyrophosphorylase (dctp) (NTPP3), EC 3.6.1.65
   DCTP + H2O → DCMP + H+ + Diphosphate  (cytosol)
   Genes: I6G39_RS00340 or I6G39_RS01505 or WP_083498192.1

37. 5'-nucleotidase (dCMP) (NTD3), EC 3.1.3.89
   DCMP + H2O → Deoxycytidine + Phosphate  (cytosol)
   Genes: I6G39_RS08155 or I6G39_RS09010

38. Nucleoside triphosphate pyrophosphorylase (ctp) (NTPP4), EC 3.6.1.8
   CTP + H2O → CMP + H+ + Diphosphate  (cytosol)
   Genes: I6G39_RS00340 or I6G39_RS01505 or WP_083498192.1

39. Ribonucleoside triphosphate reductase  CTP (RNTR3), EC 1.17.4.2
   CTP + Reduced thioredoxin → DCTP + H2O + Oxidized thioredoxin  (cytosol)
   Genes: I6G39_RS08770

40. GTP amine hydrolysis (spontaneous) (GTPHs)
   GTP + H+ + H2O → Ammonium + XTP  (cytosol)
   Genes: none (spontaneous)

41. Nucleoside triphosphate pyrophosphorylase (xtp) (NTPP11), EC 3.6.1.66
   H2O + XTP → H+ + Diphosphate + Xanthosine 5'-phosphate  (cytosol)
   Genes: I6G39_RS07555

42. Nucleoside-diphosphate kinase (ATP:GDP) (NDPK1), EC 2.7.4.6
   ATP + GDP ⇌ ADP + GTP  (cytosol)
   Genes: ndk

43. Nucleoside-diphosphate kinase (ATP:UDP) (NDPK2), EC 2.7.4.6
   ATP + UDP ⇌ ADP + UTP  (cytosol)
   Genes: ndk

44. Nucleoside triphosphate pyrophosphorylase (utp) (NTPP8), EC 3.6.1.8
   H2O + UTP → H+ + Diphosphate + UMP  (cytosol)
   Genes: I6G39_RS01505

45. Ribonucleoside triphosphate reductase  UTP (RNTR4), EC 1.17.4.2
   Reduced thioredoxin + UTP → DUTP + H2O + Oxidized thioredoxin  (cytosol)
   Genes: I6G39_RS08770

46. DUTP diphosphatase (DUTPDP), EC 3.6.1.23
   DUTP + H2O → DUMP + H+ + Diphosphate  (cytosol)
   Genes: I6G39_RS00340

47. 5'-nucleotidase (dUMP) (NTD1), EC 3.1.3.89
   DUMP + H2O → Deoxyuridine + Phosphate  (cytosol)
   Genes: I6G39_RS08155 or I6G39_RS07525 or I6G39_RS09010

48. Deoxyuridine kinase (ATP:Deoxyuridine) (DURIK1), EC 2.7.1.21
   ATP + Deoxyuridine → ADP + DUMP + H+  (cytosol)
   Genes: I6G39_RS03405

49. Thymidylate synthase (TMDS), EC 2.1.1.45
   DUMP + 5,10-Methylenetetrahydrofolate → 7,8-Dihydrofolate + DTMP  (cytosol)
   Genes: I6G39_RS06370 or I6G39_RS00995

50. DTMP kinase (DTMPK), EC 2.7.4.9
   ATP + DTMP ⇌ ADP + DTDP  (cytosol)
   Genes: tmk

51. Nucleoside-diphosphate kinase (ATP:dTDP) (NDPK4), EC 2.7.4.6
   ATP + DTDP ⇌ ADP + DTTP  (cytosol)
   Genes: ndk

52. Nucleoside triphosphate pyrophosphorylase (dttp) (NTPP7), EC 3.6.1.19
   DTTP + H2O → DTMP + H+ + Diphosphate  (cytosol)
   Genes: I6G39_RS00340 or I6G39_RS01505

53. 5'-nucleotidase (dTMP) (NTD5), EC 3.1.3.89
   DTMP + H2O → Phosphate + Thymidine  (cytosol)
   Genes: I6G39_RS08155 or I6G39_RS07525 or I6G39_RS09010

54. Thymidine kinase (ATP:thymidine) (TMDK1), EC 2.7.1.21
   ATP + Thymidine → ADP + DTMP + H+  (cytosol)
   Genes: I6G39_RS03405

55. Uridylate kinase (dUMP) (URIDK2r), EC 2.7.4.9
   ATP + DUMP ⇌ ADP + DUDP  (cytosol)
   Genes: pyrH

56. Nucleoside-diphosphate kinase (ATP:dUDP) (NDPK6), EC 2.7.4.6
   ATP + DUDP ⇌ ADP + DUTP  (cytosol)
   Genes: ndk

57. Nicotinate-nucleotide adenylyltransferase (NNATr), EC 2.7.7.18
   ATP + H+ + Nicotinate D-ribonucleotide ⇌ Deamino-NAD+ + Diphosphate  (cytosol)
   Genes: nadD

58. 5'-nucleotidase (CMP) (NTD4), EC 3.1.3.91
   CMP + H2O → Cytidine + Phosphate  (cytosol)
   Genes: I6G39_RS08625 or I6G39_RS08155

59. Cytidine kinase (GTP) (CYTDK2), EC 2.7.1.48
   Cytidine + GTP → CMP + GDP + H+  (cytosol)
   Genes: udk

60. 5'-nucleotidase (AMP) (NTD7), EC 3.1.3.5
   AMP + H2O → Adenosine + Phosphate  (cytosol)
   Genes: I6G39_RS08625 or I6G39_RS08155

61. Adenosine kinase (ADNK1), EC 2.7.1.74
   Adenosine + ATP → ADP + AMP + H+  (cytosol)
   Genes: I6G39_RS01865

62. Nucleoside-triphosphatase (GTP) (NTP3), EC 3.6.5.6
   GTP + H2O → GDP + H+ + Phosphate  (cytosol)
   Genes: rsgA

63. Nucleoside triphosphate pyrophosphorylase (gtp) (NTPP2), EC 3.6.1.8
   GTP + H2O → GMP + H+ + Diphosphate  (cytosol)
   Genes: I6G39_RS01505 or WP_083498207.1

64. Nucleoside triphosphate pyrophosphorylase (atp) (NTPP6), EC 3.6.1.8
   ATP + H2O → AMP + H+ + Diphosphate  (cytosol)
   Genes: I6G39_RS01505

65. Ribonucleoside-diphosphate reductase (ADP) (RNDR1), EC 1.17.4.1
   ADP + Reduced thioredoxin → DADP + H2O + Oxidized thioredoxin  (cytosol)
   Genes: trxA or (nrdE and nrdF)

66. Deoxyadenylate kinase (DADK), EC 2.7.4.3
   ATP + DAMP ⇌ ADP + DADP  (cytosol)
   Genes: I6G39_RS06250

67. Nucleoside-diphosphate kinase (ATP:dADP) (NDPK8), EC 2.7.4.6
   ATP + DADP ⇌ ADP + DATP  (cytosol)
   Genes: ndk

68. DATP amine hydrolysis (spontaneous) (DATPHs)
   DATP + H+ + H2O → DITP + Ammonium  (cytosol)
   Genes: none (spontaneous)

69. Nucleoside triphosphate pyrophosphorylase (ditp) (NTPP10), EC 3.6.1.66
   DITP + H2O → DIMP + H+ + Diphosphate  (cytosol)
   Genes: I6G39_RS07555 or I6G39_RS01505

70. 5'-nucleotidase (dIMP) (NTD12)
   DIMP + H2O → Deoxyinosine + Phosphate  (cytosol)
   Genes: I6G39_RS09010

71. Nucleoside triphosphate pyrophosphorylase (datp) (NTPP5), EC 3.6.1.19
   DATP + H2O → DAMP + H+ + Diphosphate  (cytosol)
   Genes: I6G39_RS01505

72. 5'-nucleotidase (dAMP) (NTD6), EC 3.1.3.89
   DAMP + H2O → Deoxyadenosine + Phosphate  (cytosol)
   Genes: I6G39_RS08155 or I6G39_RS09010

73. Ribonucleoside-diphosphate reductase (GDP) (RNDR2), EC 1.17.4.1
   GDP + Reduced thioredoxin → DGDP + H2O + Oxidized thioredoxin  (cytosol)
   Genes: trxA or (nrdE and nrdF)

74. Deoxyguanylate kinase (dGMP:ATP) (DGK1), EC 2.7.4.8
   ATP + DGMP ⇌ ADP + DGDP  (cytosol)
   Genes: gmk

75. Nucleoside-diphosphate kinase (ATP:dGDP) (NDPK5), EC 2.7.4.6
   ATP + DGDP ⇌ ADP + DGTP  (cytosol)
   Genes: ndk

76. Nucleoside triphosphate pyrophosphorylase (dgtp) (NTPP1), EC 3.6.1.19
   DGTP + H2O → DGMP + H+ + Diphosphate  (cytosol)
   Genes: I6G39_RS01505 or WP_083498207.1

77. 5'-nucleotidase (dGMP) (NTD8), EC 3.1.3.89
   DGMP + H2O → Deoxyguanosine + Phosphate  (cytosol)
   Genes: I6G39_RS08155 or I6G39_RS09010

78. Ribonucleoside-diphosphate reductase (UDP) (RNDR4), EC 1.17.4.1
   Reduced thioredoxin + UDP → DUDP + H2O + Oxidized thioredoxin  (cytosol)
   Genes: trxA or (nrdE and nrdF)

79. Ribonucleoside triphosphate reductase  ATP (RNTR1), EC 1.17.4.2
   ATP + Reduced thioredoxin → DATP + H2O + Oxidized thioredoxin  (cytosol)
   Genes: I6G39_RS08770

80. Ribonucleoside triphosphate reductase  GTP (RNTR2), EC 1.17.4.2
   GTP + Reduced thioredoxin → DGTP + H2O + Oxidized thioredoxin  (cytosol)
   Genes: I6G39_RS08770

Genes: I6G39_RS08155, I6G39_RS02995, I6G39_RS01865, I6G39_RS05420, tadA, udk, cmk, I6G39_RS06250, gmk, tmk, I6G39_RS03405, I6G39_RS03320, deoD, I6G39_RS00340, hpt, ndk, nadD, I6G39_RS07525, I6G39_RS09010, I6G39_RS08625, rsgA, I6G39_RS01505, WP_083498207.1, I6G39_RS07555, WP_083498192.1, trxA, nrdE, nrdF, I6G39_RS08770, I6G39_RS06370, I6G39_RS00995, pyrR, upp, pyrH, xpt